# Tuba1c
Organism: Rattus norvegicus (translated from human by orthology)
Evidence: text mining, prediction, high-throughput screens or automatic expansion of pathway diagrams; not curated as such by hand
Identifier: Q6AYZ1
Protein name: Tubulin alpha-1C chain

Text-mined or predicted regulation:
Zfp263 regulates transcription of Tuba1c [ENCODE-proximal, PAZAR, DoRothEA confidence D; PMID 19887448]
Transcription factors without a cited paper, each regulates transcription of Tuba1c: A0A8I5ZJF5, A0A8I5ZW83, A0A8I6AMA1, A6HTZ6, A6I0N3, A6IQQ6, A6JL60, A6JL80, Atf7, Creb1, Crem, E2f6, Erg, Etv1, Fli1, Foxm1, Hsf1, Ikzf1, Irf1, Jund, Klf1, Klf5, Klf6, Max, Maz, Mxi1, Myc, Nfe2l2, Nfya, Nr4a1, Nrf1, Smad1, Smad5, Sox6, Srebf1, Stat5b, Yy1, Zeb1, Zfx, Zzz3 [ReMap, DoRothEA confidence D]; A0A8I5ZMQ8, Esr1, Foxa1, Gata3, Hnf4a, Mitf, Tfap2c [PAZAR, DoRothEA confidence D]; A6J8V5, Bclaf1, Taf1 [ENCODE-proximal]; E2f4 [ARACNe-GTEx, PAZAR, DoRothEA confidence D]; Egr1 [JASPAR, PAZAR, ReMap, DoRothEA confidence B]; Ets1 [PAZAR, ReMap, DoRothEA confidence B]; Etv4 [HOCOMOCO, ReMap, DoRothEA confidence C]; Fos [ENCODE-proximal, PAZAR, DoRothEA confidence D]; Tbp [ENCODE-proximal, ReMap, DoRothEA confidence D]; Tp53 [IntAct, DoRothEA confidence D]